# Carotenoid biosynthesis - Nocardiopsis sp. LDBS0036
KEGG pathway nocb00906
Organism: Nocardiopsis sp. LDBS0036 (Prokaryotes > Bacteria > Actinomycetota > Nocardiopsis)
Projected from a reference pathway through KEGG orthologs, so not all of it need apply to this organism.
Only part of this genome's gene assignments is listed here.
Class: Metabolism > Metabolism of terpenoids and polyketides

## Lycopene biosynthesis, geranylgeranyl-PP => lycopene (module M00097, complete in this genome)
Step 1: Geranylgeranyl diphosphate => Prephytoene diphosphate. 2 Geranylgeranyl diphosphate <=> Diphosphate + Prephytoene diphosphate (R02065, EC 2.5.1.32). Catalysed by 15-cis-phytoene synthase: UIS43_11535.
Step 2: Prephytoene diphosphate => 15-cis-Phytoene. Prephytoene diphosphate <=> Diphosphate + 15-cis-Phytoene (R04218, EC 2.5.1.32). Catalysed by 15-cis-phytoene synthase: UIS43_11535.
Step 3: 15-cis-Phytoene => 15,9'-dicis-Phytofluene. Reaction R09653.
Step 4: 15,9'-dicis-Phytofluene => 9,15,9'-tricis-zeta-Carotene. Reaction R09654.
Step 5: 9,15,9'-tricis-zeta-Carotene => 9,9'-dicis-zeta-Carotene. Reaction R09655.
Step 6: 9,9'-dicis-zeta-Carotene => 7,9,9'-tricis-Neurosporene. Reaction R09656.
Step 7: 7,9,9'-tricis-Neurosporene => 7,9,7',9'-tetracis-Lycopene. Reaction R09658.
Step 8: 7,9,7',9'-tetracis-Lycopene => Lycopene. Reaction R07512.
Step 9: From the product of step 2: 15-cis-Phytoene => all-trans-Phytofluene. 15-cis-Phytoene + Acceptor <=> all-trans-Phytofluene + Reduced acceptor (R09692, EC 1.3.99.28, 1.3.99.29, 1.3.99.31). Catalysed by phytoene desaturase: crtI (UIS43_11540).
Step 10: all-trans-Phytofluene => all-trans-zeta-Carotene. all-trans-Phytofluene + Acceptor <=> all-trans-zeta-Carotene + Reduced acceptor (R04787, EC 1.3.99.28, 1.3.99.29, 1.3.99.31). Catalysed by phytoene desaturase: crtI.
Step 11: all-trans-zeta-Carotene => all-trans-Neurosporene. all-trans-zeta-Carotene + Reduced acceptor + Oxygen <=> all-trans-Neurosporene + 2 H2O + Acceptor (R04798, EC 1.3.99.26, 1.3.99.28, 1.3.99.31). Catalysed by phytoene desaturase: crtI.
Step 12: all-trans-Neurosporene => Lycopene. all-trans-Neurosporene + Reduced acceptor + Oxygen <=> Lycopene + Acceptor + 2 H2O (R04800, EC 1.3.99.26, 1.3.99.31). Catalysed by phytoene desaturase: crtI.

## Zeaxanthin biosynthesis, lycopene => beta-carotene => zeaxanthin (module M01045, partly present)
Step 1: Lycopene <=> gamma-Carotene (R05341, EC 5.5.1.19). Catalysed by lycopene beta-cyclase: UIS43_11515.
Step 2: gamma-Carotene <=> beta-Carotene (R03824, EC 5.5.1.19). Catalysed by lycopene beta-cyclase: UIS43_11515.
Step 3: beta-Carotene => beta-Cryptoxanthin. Reaction R07558.
Step 4: beta-Cryptoxanthin => Zeaxanthin. Reaction R07559.

## Further reactions
- delta-Carotene <=> alpha-Carotene (R06962, EC 5.5.1.19). Catalysed by lycopene beta-cyclase: UIS43_11515.
- Prephytoene diphosphate => 15-cis-Phytoene. Prephytoene diphosphate <=> all-trans-Phytoene + Diphosphate (R07270, EC 2.5.1.32). Catalysed by 15-cis-phytoene synthase: UIS43_11535.
- all-trans-Neurosporene <=> beta-Zeacarotene (R04801, EC 5.5.1.19). Catalysed by lycopene beta-cyclase: UIS43_11515.
- beta-Zeacarotene <=> 7,8-Dihydro-beta-carotene (R07856, EC 5.5.1.19). Catalysed by lycopene beta-cyclase: UIS43_11515.
- gamma-Carotene => Chlorobactene. gamma-Carotene + 2 Acceptor <=> Chlorobactene + 2 Reduced acceptor (R07541, EC 1.3.99.39). Catalysed by carotenoid phi-ring synthase / carotenoid chi-ring synthase: UIS43_11525.
- beta-Carotene => beta-Isorenieratene. beta-Carotene + 2 Acceptor <=> beta-Isorenieratene + 2 Reduced acceptor (R07857, EC 1.3.99.39). Catalysed by carotenoid phi-ring synthase / carotenoid chi-ring synthase: UIS43_11525.
- beta-Isorenieratene => Isorenieratene. beta-Isorenieratene + 2 Acceptor <=> Isorenieratene + 2 Reduced acceptor (R07858, EC 1.3.99.39). Catalysed by carotenoid phi-ring synthase / carotenoid chi-ring synthase: UIS43_11525.

## Modules complete in this genome
- Lycopene biosynthesis, geranylgeranyl-PP => lycopene (M00097)
